Organism: Triticum dicoccoides
Source: MapMan bin assignment (PLAZA 5.0)

Helicase component SKI2 (2):
LOC119325244, LOC119315380

Component SKI3 (2):
- LOC119274810 (tetratricopeptide repeat protein SKI3-like)
- LOC119338530 (tetratricopeptide repeat protein SKI3-like)

Component SKI8/VIP3 (2):
- LOC119285974 (WD repeat-containing protein VIP3-like)
- LOC119295863 (WD repeat-containing protein VIP3-like)

EXO9 interaction GTPase (4):
TRIDC2AG063670 TRIDC2AG077490 TRIDC2BG067780 TRIDC2BG085690

MapMan bin: RNA processing > RNA surveillance > exosome complex > associated co-factor activities > SUPERKILLER (SKI) regulation complex
Identifier: 16.4.1.2.6
Parent bin: RNA processing > RNA surveillance > exosome complex > associated co-factor activities
Child terms with annotated genes: RNA processing > RNA surveillance > exosome complex > associated co-factor activities > SUPERKILLER (SKI) regulation complex > RNA helicase component SKI2 (2); RNA processing > RNA surveillance > exosome complex > associated co-factor activities > SUPERKILLER (SKI) regulation complex > component SKI3 (2); RNA processing > RNA surveillance > exosome complex > associated co-factor activities > SUPERKILLER (SKI) regulation complex > component SKI8/VIP3 (2); RNA processing > RNA surveillance > exosome complex > associated co-factor activities > SUPERKILLER (SKI) regulation complex > associated EXO9 interaction GTPase (SKI7) (4)
